One subsystem of AGORA2 Lachnospiraceae nov ERR171267, a genome-scale metabolic model of Lachnospiraceae nov ERR171267, version 2.01: 4 reactions and 3 genes.
Reactions are grouped by the subsystem they have in other AGORA2 strains.

reaction | equation | compartment | EC | gene rule | PMID
Dimethylallyltranstransferase | Dimethylallyl diphosphate + Isopentenyl diphosphate -> Geranyl diphosphate + Diphosphate | cytoplasm | 2.5.1.1 | unknown genes and ERR171267.contigs.RAST.CDS.5516 and unknown gene | -
Geranyltranstransferase | Geranyl diphosphate + Isopentenyl diphosphate -> Farnesyl diphosphate + Diphosphate | cytoplasm | 2.5.1.10 | ERR171267.contigs.RAST.CDS.5516 and unknown genes | -
Farnesyltranstransferase | Farnesyl diphosphate + Isopentenyl diphosphate -> 2-trans,6-trans,10-trans-geranylgeranyl diphosphate(3-) + Diphosphate | cytoplasm | 2.5.1.29 | ERR171267.contigs.RAST.CDS.6664 | -
Farnesyltranstransferase (Trans, Trans, Cis-Geranylgeranyl Diphosphate-Generating) | Farnesyl diphosphate + Isopentenyl diphosphate -> Diphosphate + trans,trans,cis-Geranylgeranyl diphosphate | cytoplasm | 2.5.1.- | ERR171267.contigs.RAST.CDS.2197 | -

Genes: ERR171267.contigs.RAST.CDS.5516, ERR171267.contigs.RAST.CDS.6664, ERR171267.contigs.RAST.CDS.2197

Subsystem: Cholesterol metabolism